One subsystem of EMBL GEMs Enterococcus canis NBRC 100695, a genome-scale metabolic model of Enterococcus canis NBRC 100695: 20 reactions and 9 genes.
The model file names no subsystems; reactions are grouped by the subsystem or pathway that their identifiers have in BiGG, VMH, KEGG or MetaCyc, so a group may be only a fragment of its pathway.

reaction | equation | compartment | EC | gene rule | PMID
Homoserine O trans acetylase | Acetyl-CoA + L-Homoserine ⇌ CoA + O Acetyl L homoserine | cytosol | 2.3.1.31 | - | -
O acetylhomoserine  thiol  lyase | Hydrogen sulfide + O Acetyl L homoserine → Acetate + H+ + L-Homocysteine | cytosol | 2.5.1.49 | WP_067393342.1 or WP_082703286.1 | -
Homocysteine S-methyltransferase | S-Adenosyl-L-methionine + L-Homocysteine → S-Adenosyl-L-homocysteine + H+ + L-Methionine | cytosol | 2.1.1.10 | WP_067391978.1 | -
S-adenosylhomocysteine nucleosidase | S-Adenosyl-L-homocysteine + H2O → Adenine + S-Ribosyl-L-homocysteine | cytosol | 3.2.2.9 | WP_067392874.1 | -
S-ribosylhomocysteine cleavage enzyme | S-Ribosyl-L-homocysteine → 4,5-dihydroxy-2,3-pentanedione + L-Homocysteine | cytosol | 4.4.1.21 | WP_067392942.1 | -
4,5-dihydroxy-2,3-pentanedione cyclization (spontaneous) | 4,5-dihydroxy-2,3-pentanedione → H2O + 4-hydroxy-5-methyl-3(2H)-furanone | cytosol | - | none (spontaneous) | -
Methionine synthase | 5-Methyltetrahydrofolate + L-Homocysteine → H+ + L-Methionine + 5,6,7,8-Tetrahydrofolate | cytosol | 2.1.1.13 | WP_067391978.1 | -
Methionine adenosyltransferase | ATP + H2O + L-Methionine → S-Adenosyl-L-methionine + Phosphate + Diphosphate | cytosol | 2.5.1.6 | WP_067396349.1 | -
Cytosine 5 methyltransferase | S-Adenosyl-L-methionine + Cytosine ⇌ S-Adenosyl-L-homocysteine + H+ + 5-Methylcytosine | cytosol | 2.1.1.37 | - | -
Methionine g lyase | H2O + L-Methionine → 2-Oxobutanoate + Ammonium + Methanethiol | cytosol | 4.4.1.11 | WP_082703286.1 | -
Methionine oxidation (spontaneous) | Hydrogen peroxide + L-Methionine → H2O + L-Methionine Sulfoxide | cytosol | - | none (spontaneous) | -
L-methionine-S-oxide reductase | L-Methionine Sulfoxide + Reduced thioredoxin → H2O + L-Methionine + Oxidized thioredoxin | cytosol | 1.8.4.14 | WP_067394110.1 | -
Methionine oxidation 2 (spontaneous) | Hydrogen peroxide + L-Methionine → H2O + L-methionine-R-sulfoxide | cytosol | - | none (spontaneous) | -
L-methionine-R-sulfoxide reductase | L-methionine-R-sulfoxide + Reduced thioredoxin → H2O + L-Methionine + Oxidized thioredoxin | cytosol | 1.8.4.14 | WP_067394110.1 | -
Metb1 | L-Cysteine + O Acetyl L homoserine → Acetate + L-Cystathionine + H+ | cytosol | 2.5.1.48 | WP_082703286.1 | -
Cystathionine b-lyase | L-Cystathionine + H2O → L-Homocysteine + Ammonium + Pyruvate | cytosol | 4.4.1.8 | WP_067389800.1 or WP_067395245.1 | -
Homoserine O-succinyltransferase | L-Homoserine + Succinyl-CoA → CoA + O-Succinyl-L-homoserine | cytosol | 2.3.1.46 | - | -
O-succinylhomoserine lyase (L-cysteine) | L-Cysteine + O-Succinyl-L-homoserine → L-Cystathionine + H+ + Succinate | cytosol | 2.5.1.48 | WP_067393342.1 or WP_082703286.1 | -
O-succinylhomoserine lyase (H2S) | Hydrogen sulfide + O-Succinyl-L-homoserine → H+ + L-Homocysteine + Succinate | cytosol | 2.5.1.48 | WP_082703286.1 | -
O succinylhomoserine lyase  elimination   reversible | H2O + O-Succinyl-L-homoserine → 2-Oxobutanoate + H+ + Ammonium + Succinate | cytosol | 4.2.99.9 | WP_082703286.1 | -

Subsystem: Methionine Metabolism